Valine, leucine, and isoleucine metabolism in Haemonchus contortus
Subsystem of Haecon_GEMv03_fromWorm (haecon-GEM), a genome-scale metabolic model of Haemonchus contortus. It holds 50 reactions and 46 genes.

reaction | equation | compartment | EC | gene rule | PMID
MAR03747: L-Valine:2-oxoglutarate aminotransferase | AKG + valine → 3-methyl-2-oxobutyrate + glutamate | cytosol | 2.6.1.42 | V3C99_017359 | -
MAR11479: Formation of 2-Hydroxy-Isovalerate | 3-methyl-2-oxobutyrate + H+ + NADH ⇌ NAD+ + 2-Hydroxy-Isovalerate | cytosol | 1.1.1.27 | V3C99_013570 or V3C99_014480 | 1429566
MAR03777: L-Leucine:2-oxoglutarate aminotransferase | AKG + isoleucine → 2-oxo-3-methylvalerate + glutamate | cytosol | 2.6.1.42 | V3C99_017359 | -
MAR11476: Formation of 2-Hydroxy-3-Methyl-Valerate | 2-oxo-3-methylvalerate + H+ + NADH ⇌ NAD+ + 2-Hydroxy-3-Methyl-Valerate | cytosol | 1.1.1.27 | V3C99_013570 or V3C99_014480 | 1429566
MAR04797: (S)-Methylmalonate semialdehyde:NAD+ oxidoreductase | 2-methyl-3-oxopropanoate + H2O + NAD+ → 2 H+ + methylmalonate + NADH | cytosol | 1.2.1.3 | V3C99_000187 or V3C99_001712 or V3C99_013685 or V3C99_013686 or V3C99_016653 | 10947204, 10989432, 1527093, 16683190, 8120000, 8155713, 8634152, 9787093
MAR06923: L-Leucine:2-oxoglutarate aminotransferase | AKG + leucine → 4-methyl-2-oxopentanoate + glutamate | cytosol | 2.6.1.42, 2.6.1.6 | V3C99_017359 | -
MAR06925 | 4-methyl-2-oxopentanoate + H+ + NADH ⇌ alpha-hydroxyisocaproic acid + NAD+ | cytosol | 1.1.1.- | V3C99_000626 or V3C99_004111 or V3C99_007878 or V3C99_010602 or V3C99_011043 or V3C99_011047 or V3C99_011048 or V3C99_013074 or V3C99_013773 or V3C99_013775 or V3C99_015227 or V3C99_015840 or V3C99_016856 or V3C99_017814 or V3C99_019223 | 6434570, 6688766
MAR06927 | 2-methylglutaconic acid + CoA + H+ ⇌ 2-methylglutaconyl-CoA + H2O | mitochondria | 6.4.1.4 | V3C99_009686 | 7059658
MAR06926 | 2-methylglutaconyl-CoA + ADP + H+ + Pi ⇌ ATP + HCO3- + tiglyl-CoA | mitochondria | 6.4.1.4 | V3C99_009686 | 7059658
MAR03208: propanoyl-CoA:carbon-dioxide ligase (ADP-forming) | ATP + HCO3- + propanoyl-CoA → ADP + H+ + methylmalonyl-CoA + Pi | mitochondria | 6.4.1.3 | V3C99_012882 and V3C99_018898 | 2740237, 6765947
MAR08787: (S)-methylmalonyl-CoA carboxy-lyase (propanoyl-CoA-forming) | H+ + methylmalonyl-CoA → CO2 + propanoyl-CoA | mitochondria | 4.1.1.9 | V3C99_005741 | -
MAR03796: Propionyladenylate:CoA propionyltransferase | AMP + H+ + propanoyl-CoA ⇌ CoA + propinol adenylate | mitochondria | 6.2.1.1, 6.2.1.17 | V3C99_001327 | 10843999, 1924964, 2009071, 2884217, 7341659
MAR02146: (S)-Methylmalonyl Coenzyme A Hydrolase | H2O + methylmalonyl-CoA ⇌ CoA + H+ + methylmalonate | mitochondria | 3.1.2.17 | - | 3071714, 6885824
MAR03763: (S)-Methylmalonyl-CoA hydrolase | CoA + H+ + methylmalonate → (R)-methylmalonyl-CoA + H2O | mitochondria | 3.1.2.17, 1.2.1.18 | V3C99_011242 | 3071714, 6885824
MAR03215: (R)-Methylmalonyl-CoA CoA-carbonylmutase | (R)-methylmalonyl-CoA → succinyl-CoA | mitochondria | 5.4.99.2 | V3C99_002457 | 2453061, 6124211, 9285782
MAR03773: 3-Methylcrotonoyl-CoA:carbon-dioxide ligase (ADP-forming) | 3-methylcrotonyl-CoA + ATP + HCO3- → 3-methylglutaconyl-CoA + ADP + H+ + Pi | mitochondria | 6.4.1.4 | V3C99_009686 | 11401427
MAR03775: (S)-3-Hydroxy-3-methylglutaryl-CoA hydro-lyase (trans-3-methylglutaconyl-CoA-forming) | 3-methylglutaconyl-CoA + H2O ⇌ HMG-CoA | mitochondria | 4.2.1.18 | V3C99_008624 | 3071703
MAR11495: Formation of 3-Methyl-Glutaconate | 3-methylglutaconyl-CoA + H2O → CoA + H+ + 3-Methyl-Glutaconate | mitochondria | - | - | 7603789
MAR03785: (2S,3S)-3-Hydroxy-2-methylbutanoyl-CoA hydro-liase | H2O + tiglyl-CoA → (S)-3-hydroxy-2-methylbutyryl-CoA | mitochondria | 4.2.1.17 | V3C99_004001 and V3C99_005832 and V3C99_013974 | 10671535, 12467702
MAR03823: (2S,3S)-3-hydroxy-2-methylbutanoyl-CoA:NAD+ oxidoreductase | (S)-3-hydroxy-2-methylbutyryl-CoA + NAD+ ⇌ 2-methylacetoacetyl-CoA + H+ + NADH | mitochondria | 1.1.1.178, 1.1.1.35 | V3C99_009075 or V3C99_018939 | 10329704, 7639524, 8687463
MAR03206: acetyl-CoA:propanoyl-CoA 2-C-acetyltransferase | 2-methylacetoacetyl-CoA + CoA → acetyl-CoA + propanoyl-CoA | mitochondria | 2.3.1.16 | V3C99_000507 and V3C99_002456 and V3C99_005832 | 10064897, 1121274, 15043762, 2575092, 6378901, 7958339
MAR10412: Acetylation of Isoleucine | acetyl-CoA + isoleucine → CoA + H+ + Acetyl Isoleucine (Chemspider Id: 9964364) | mitochondria | - | - | 24816252
MAR10416: Acetylation of Leucine | acetyl-CoA + leucine → CoA + H+ + N-Acetylleucine | mitochondria | - | - | 24816252
MAR11482: Formation of 2-Methyl-3-Hydroxy-Butyrate | (S)-3-hydroxy-2-methylbutyryl-CoA + H2O → CoA + H+ + 2-Methyl-3-Hydroxy-Butyrate | mitochondria | - | - | 10755375, 1861461, 8487503
MAR03753: (S)-3-Hydroxyisobutyryl-CoA hydro-lyase | H2O + methacrylyl-CoA → 3-hydroxyisobutyryl-CoA | mitochondria | 4.2.1.17 | V3C99_004001 and V3C99_005832 and V3C99_013974 | 10671535, 12467702
MAR03755: 3-Hydroxy-2-methylpropanoyl-CoA hydrolase | 3-hydroxyisobutyryl-CoA + H2O → 3-hydroxyisobutyrate + CoA + H+ | mitochondria | 3.1.2.4 | V3C99_000787 | 11580916, 8188708, 8824301
MAR03757: 3-Hydroxy-2-methylpropanoate:NAD+ oxidoreductase | 3-hydroxyisobutyrate + NAD+ → 2-methyl-3-oxopropanoate + H+ + NADH | mitochondria | 1.1.1.31, 1.1.1.35 | V3C99_001756 or V3C99_009075 or V3C99_018939 | 10329704, 10989433, 16466957, 16794601, 6773478, 8313870, 8687463
MAR03761 | 2-methyl-3-oxopropanoate + CoA + NAD+ → (R)-methylmalonyl-CoA + H+ + NADH | mitochondria | 1.2.1.18 | V3C99_011242 | 10989432, 2768248
MAR03795: 2-Methyl-3-oxopropanoate:NAD+ oxidoreductase (CoA-propanoylating) | 2-methyl-3-oxopropanoate + CoA + NAD+ → CO2 + NADH + propanoyl-CoA | mitochondria | 1.2.1.27 | V3C99_011242 | 10989432, 1527093, 2768248, 8120000
MAR08088: L-3-amino-isobutanoate:2-oxoglutarate aminotransferase | 2-methyl-3-oxopropanoate + glutamate ⇌ AKG + L-3-amino-isobutanoate | mitochondria | 2.6.1.22 | V3C99_008139 | -
MAR03744: L-Valine:2-oxoglutarate aminotransferase | AKG + valine → 3-methyl-2-oxobutyrate + glutamate | mitochondria | 2.6.1.42 | V3C99_017359 | 12234469, 12504794, 8938168, 9681479, 974100
MAR03748: 3-methyl-2-oxobutanoate:NAD+ oxidoreductase (CoA-mehtylpropanoylating) | 3-methyl-2-oxobutyrate + CoA + NAD+ → CO2 + isobutyryl-CoA + NADH | mitochondria | 1.2.1.25 | V3C99_000751 and V3C99_003430 | -
MAR06417: 2-methylpropanoyl-CoA:enzyme N6-(dihydrolipoyl)lysine S-(2-methylpropanoyl)transferase | CoA + S-(2-methylpropanoyl)-dihydrolipoamide ⇌ dihydrolipoamide + isobutyryl-CoA | mitochondria | 2.3.1.168 | V3C99_012238 | 9665099, 2699399
MAR06416: 3-methyl-2-oxobutanoate:[dihydrolipoyllysine-residue (2-methylpropanoyl)transferase] lipoyllysine 2-oxidoreductase (decarboxylating, acceptor-2-methylpropanoylating) | 3-methyl-2-oxobutyrate + H+ + lipoamide → CO2 + S-(2-methylpropanoyl)-dihydrolipoamide | mitochondria | 1.2.4.4 | V3C99_000751 and V3C99_003430 | 11839747, 12387880, 15576032
MAR03792 | 2-methyl-3-oxopropanoate + glutamate ⇌ AKG + D-3-amino-isobutanoate | mitochondria | 2.6.1.22, 2.6.1.40 | V3C99_004601 or V3C99_008139 | 5773299
MAR03778: L-Leucine:2-oxoglutarate aminotransferase | AKG + isoleucine → 2-oxo-3-methylvalerate + glutamate | mitochondria | 2.6.1.42 | V3C99_017359 | 12234469, 12504794, 8938168, 9681479, 974100
MAR06419: (S)-3-Methyl-2-oxopentanoate:[dihydrolipoyllysine-residue (2-methylpropanoyl)transferase] lipoyllysine 2-oxidoreductase (decarboxylating, acceptor-2-methylpropanoylating) | 2-oxo-3-methylvalerate + H+ + lipoamide → CO2 + S-(2-methylbutanoyl)-dihydrolipoamide | mitochondria | 1.2.4.4 | V3C99_000751 and V3C99_003430 | 11839747, 12387880, 15576032
MAR06420: (S)-2-methylbutanoyl-CoA:enzyme N6-(dihydrolipoyl)lysine S-(2-methylbutanoyl)transferase | CoA + S-(2-methylbutanoyl)-dihydrolipoamide → 2-methylbutyryl-CoA + dihydrolipoamide | mitochondria | 2.3.1.168 | V3C99_012238 | 1943690
MAR03780: (S)-3-methyl-2-oxopentanoate:NAD+ 2-oxidoreductase (CoA-methylbutanoylating) | 2-oxo-3-methylvalerate + CoA + NAD+ → 2-methylbutyryl-CoA + CO2 + NADH | mitochondria | 1.2.1.25 | V3C99_000751 and V3C99_003430 | -
MAR03765: L-Leucine:2-oxoglutarate aminotransferase | AKG + leucine → 4-methyl-2-oxopentanoate + glutamate | mitochondria | 2.6.1.42, 2.6.1.6 | V3C99_017359 | 12234469, 12504794, 8938168, 9681479, 974100
MAR06421: 4-methyl-2-oxopentanoate:[dihydrolipoyllysine-residue (2-methylpropanoyl)transferase] lipoyllysine 2-oxidoreductase (decarboxylating, acceptor-2-methylpropanoylating) | 4-methyl-2-oxopentanoate + H+ + lipoamide → CO2 + S-(3-methylbutanoyl)-dihydrolipoamide | mitochondria | 1.2.4.4 | V3C99_000751 and V3C99_003430 | 11839747, 12387880, 15576032
MAR06422: 3-methylbutanoyl-CoA:enzyme N6-(dihydrolipoyl)lysine S-(3-methylbutanoyl)transferase | CoA + S-(3-methylbutanoyl)-dihydrolipoamide → dihydrolipoamide + isovaleryl-CoA | mitochondria | 2.3.1.168 | V3C99_012238 | 1943690
MAR03759: (S)-Methylmalonate semialdehyde:NAD+ oxidoreductase | 2-methyl-3-oxopropanoate + H2O + NAD+ → 2 H+ + methylmalonate + NADH | mitochondria | 1.2.1.3, 1.2.3.1 | V3C99_000187 or V3C99_001712 or V3C99_007776 or V3C99_013685 or V3C99_013686 or V3C99_016653 | 10947204, 10989432, 1527093, 16683190, 8120000, 8155713, 8634152, 9787093
MAR03790: (S)-Methylmalonate semialdehyde:oxygen oxidoreductase | 2-methyl-3-oxopropanoate + H2O + O2 → H+ + H2O2 + methylmalonate | cytosol | 1.2.3.1 | V3C99_007776 | 11569919, 16143537
MAR01521: Methylmalonyl Coenzyme A Decarboxylase | H+ + methylmalonyl-CoA → CO2 + propanoyl-CoA | cytosol | 4.1.1.9 | V3C99_005741 | 12123667, 12955715
MAR01522: Methylmalonyl Coenzyme A Decarboxylase, Peroxisomal | H+ + methylmalonyl-CoA → CO2 + propanoyl-CoA | peroxisome | 4.1.1.9 | V3C99_005741 | 12123667, 12955715
MAR09941: Glycine N-Acyltransferase, Phenylacetate | glycine + phenylacetyl-CoA → CoA + H+ + Phenylacetylglycine_phacgly | cytosol | 2.3.1.13 | - | -
MAR11492: Formation of 3-Hydroxy-3-Methyl-Glutarate | H2O + HMG-CoA → CoA + H+ + 3-Hydroxy-3-Methyl-Glutarate | cytosol | - | - | 11755680, 20470824
MAR11499: Formation of 3-Methyl-Glutarate | H+ + NADPH + 3-Methyl-Glutaconate → NADP+ + 3-Methyl-Glutarate | cytosol | - | - | 20882351, 21050883
MAR11525: Formation of 3-Hydroxy-Isovalerate | H2O + 3-Hydroxyisovaleryl Coenzyme A → CoA + H+ + 3-Hydroxyisovaleric Acid | mitochondria | - | - | 4684367, 7116632